# Styrene degradation - Alicyclobacillus sp. SO9
KEGG pathway alic00643
Organism: Alicyclobacillus sp. SO9 (Prokaryotes > Bacteria > Bacilli > Alicyclobacillus)
The steps and any description are KEGG's general ones. This genome's genes are matched to them by orthology.
Only part of this genome's gene assignments is listed here.
Class: Metabolism > Xenobiotics biodegradation and metabolism

## Reactions
* Acrylamide => Acrylic acid. Acrylic acid + Ammonia <=> Acrylamide + H2O (R05551, EC 3.5.1.4). Catalysed by amidase: GI364_06925.
* 2-Phenylacetamide => Phenylacetic acid. 2-Phenylacetamide + H2O <=> Phenylacetic acid + Ammonia (R02540, EC 3.5.1.4). Catalysed by amidase: GI364_06925.
